A KEGG organism pathway
Organism: Bacillus arachidis (Prokaryotes > Bacteria > Bacilli > Bacillus)
Projected from a reference pathway through KEGG orthologs, so not all of it need apply to this organism.

Reactions
- D-Ornithine <=> 5-Amino-2-oxopentanoic acid. D-Ornithine + 2-Oxo acid <=> 5-Amino-2-oxopentanoic acid + D-Amino acid (R02459, EC 2.6.1.21). Catalysed by D-alanine transaminase: dat (QRY57_12595), QRY57_25550.
- D-Arginine <=> 5-Guanidino-2-oxopentanoate. D-Arginine + 2-Oxo acid <=> 5-Guanidino-2-oxopentanoate + D-Amino acid (R02924, EC 2.6.1.21). Catalysed by D-alanine transaminase: dat, QRY57_25550.
- L-Arginine <=> D-Arginine (R00567, EC 5.1.1.10). Catalysed by amino-acid racemase: QRY57_12455, QRY57_23415.
- L-Alanine <=> D-Alanine (R00401, EC 5.1.1.1). Catalysed by alanine racemase: alr (QRY57_11550), alr (QRY57_11950).
- D-Alanine <=> Pyruvate. D-Alanine + 2-Oxoglutarate <=> Pyruvate + D-Glutamate (R01148, EC 2.6.1.21). Catalysed by D-alanine transaminase: dat, QRY57_25550.
- D-Alanine => D-Alanyl-D-alanine. ATP + 2 D-Alanine <=> ADP + Orthophosphate + D-Alanyl-D-alanine (R01150, EC 6.3.2.4). Catalysed by D-alanine-D-alanine ligase: QRY57_16515, QRY57_02960.
- D-Alanine <=> Pyruvate. D-Amino acid + Pyruvate <=> 2-Oxo acid + D-Alanine (R01344, EC 2.6.1.21). Catalysed by D-alanine transaminase: dat, QRY57_25550.
- D-Alanine => O-D-Alanyl-poly(ribitol phosphate). ATP + D-Alanine + Poly(ribitol phosphate) <=> AMP + Diphosphate + O-D-Alanyl-poly(ribitol phosphate) (R02718, EC 6.1.1.13). Catalysed by D-alanine--poly(phosphoribitol) ligase subunit 1: dltA (QRY57_08640); D-alanine--poly(phosphoribitol) ligase subunit 2: dltC (QRY57_08630).
- L-Aspartate <=> D-Aspartate (R00491, EC 5.1.1.13). Catalysed by aspartate racemase: QRY57_13895.
- L-Glutamine <=> D-Glutamine (R00579, EC 5.1.1.10). Catalysed by amino-acid racemase: QRY57_12455, QRY57_23415.
- D-Glutamine => D-Glutamate. D-Glutamine + H2O <=> D-Glutamate + Ammonia (R01579, EC 3.5.1.2). Catalysed by glutaminase: QRY57_16190, glsA (QRY57_04200); phosphoribosylformylglycinamidine synthase subunit PurQ / glutaminase: purQ (QRY57_03325).
- D-Glutamate => UDP-N-acetylmuramoyl-L-alanyl-D-glutamate. ATP + UDP-N-acetylmuramoyl-L-alanine + D-Glutamate <=> ADP + Orthophosphate + UDP-N-acetylmuramoyl-L-alanyl-D-glutamate (R02783, EC 6.3.2.9). Catalysed by UDP-N-acetylmuramoylalanine--D-glutamate ligase: murD (QRY57_19335).
- N-Acetyl-D-glutamate <=> N-Acetyl-L-glutamate (R13097, EC 5.1.1.25). Catalysed by L-Ala-D/L-Glu epimerase / N-acetyl-D-glutamate racemase: QRY57_14380.
- L-Glutamate <=> D-Glutamate (R00260, EC 5.1.1.3). Catalysed by glutamate racemase: racE (QRY57_22105).
- L-Serine <=> D-Serine (R00589, EC 5.1.1.10). Catalysed by amino-acid racemase: QRY57_12455, QRY57_23415.
- D-Serine <=> Pyruvate. D-Serine <=> Pyruvate + Ammonia (R00221, EC 4.3.1.18). Catalysed by D-serine dehydratase: QRY57_10125.
- L-Ornithine <=> D-Ornithine (R00672, EC 5.1.1.10, 5.1.1.12). Catalysed by ornithine racemase: QRY57_10055; amino-acid racemase: QRY57_12455, QRY57_23415.
- D-Phenylalanine <=> Phenylpyruvate. D-Phenylalanine + 2-Oxoglutarate <=> Phenylpyruvate + D-Glutamate (R01582, EC 2.6.1.21). Catalysed by D-alanine transaminase: dat, QRY57_25550.
- L-Cysteine <=> D-Cysteine (R00903, EC 5.1.1.10). Catalysed by amino-acid racemase: QRY57_12455, QRY57_23415.
- D-Cysteine => Pyruvate. D-Cysteine + H2O <=> Hydrogen sulfide + Ammonia + Pyruvate (R01874, EC 4.4.1.15). Catalysed by D-cysteine desulfhydrase: QRY57_15460.
- L-Proline <=> D-Proline (R01255, EC 5.1.1.4). Catalysed by proline racemase: QRY57_05715, QRY57_05720, QRY57_06445.
- LL-2,6-Diaminoheptanedioate <=> meso-2,6-Diaminoheptanedioate (R02735, EC 5.1.1.7). Catalysed by diaminopimelate epimerase: dapF (QRY57_24365).
- meso-2,6-Diaminoheptanedioate => L-Lysine. meso-2,6-Diaminoheptanedioate <=> L-Lysine + CO2 (R00451, EC 4.1.1.20). Catalysed by diaminopimelate decarboxylase: lysA (QRY57_08865).
- L-Lysine <=> D-Lysine (R00460, EC 5.1.1.10). Catalysed by amino-acid racemase: QRY57_12455, QRY57_23415.
- D-Lysine => 6-Amino-2-oxohexanoate. D-Lysine + 2-Oxo acid <=> 6-Amino-2-oxohexanoate + D-Amino acid (R02851, EC 2.6.1.21). Catalysed by D-alanine transaminase: dat, QRY57_25550.

Compounds on the reference map, across all species
Pyruvate; L-Glutamate; 2-Oxoglutarate; Oxaloacetate; Glycine; L-Alanine; L-Lysine; L-Aspartate; L-Arginine; L-Glutamine; L-Serine; L-Methionine; L-Ornithine; L-Phenylalanine; Acetaldehyde; L-Cysteine; D-Alanine; Putrescine; L-Histidine; L-Proline; Phenylpyruvate; L-Threonine; D-Glutamate; D-Aspartate; 5-Aminopentanoate; 2,5-Dioxopentanoate; D-Ornithine; N-Acetyl-L-glutamate; LL-2,6-Diaminoheptanedioate; meso-2,6-Diaminoheptanedioate; UDP-N-acetylmuramoyl-L-alanyl-D-glutamate; D-Lysine; D-Serine; D-Proline; D-Arginine; D-Cysteine; D-Glutamine; D-Threonine; D-Methionine; D-Alanyl-D-alanine; 5-Amino-2-oxopentanoic acid; Hydroxyproline; 4-Methylthio-2-oxobutanoic acid; Bacitracin; Cadaverine; D-Lombricine; 5-Oxo-D-proline; D-Phenylalanine; N-Phospho-D-lombricine; 6-Amino-2-oxohexanoate; 2-Amino-4-oxopentanoic acid; cis-4-Hydroxy-D-proline; 1-Pyrroline-2-carboxylate; 5-Guanidino-2-oxopentanoate; 5-D-Glutamyl-D-glutamyl-peptide; (2R,4S)-2,4-Diaminopentanoate; O-D-Alanyl-poly(ribitol phosphate); 1-Pyrroline-4-hydroxy-2-carboxylate; D-Alanyl-alanyl-poly(glycerolphosphate); (2R,5S)-2,5-Diaminohexanoate; N-Acetyl-D-phenylalanine; 2-Amino-5-oxohexanoate; Linatine; 2-Oxo-4-hydroxy-5-aminovalerate; Pyrrole-2-carboxylate; D-Histidine; Staphylopine; (2S)-2-Amino-4-{[(1R)-1-carboxy-2-(1H-imidazol-4-yl)ethyl]amino}butanoate; N-Acetyl-D-glutamate

The pathway described above: D-Amino acid metabolism - Bacillus arachidis
KEGG pathway bard00470
Class: Metabolism > Metabolism of other amino acids

Related pathways
- Glycolysis / Gluconeogenesis; Citrate cycle (TCA cycle); Alanine, aspartate and glutamate metabolism; Glycine, serine and threonine metabolism; Cysteine and methionine metabolism; Lysine biosynthesis; Lysine degradation; Arginine and proline metabolism; Histidine metabolism; Phenylalanine metabolism; Peptidoglycan biosynthesis; Pyruvate metabolism
